Solute transport > carrier-mediated transport > DMT superfamily > NST-TPT group > nucleotide sugar transporter (CSTLP)
Tarenaya hassleriana, MapMan bin assignment (PLAZA 5.0)

Identifier: 24.2.1.1.7
Parent bin: Solute transport > carrier-mediated transport > DMT superfamily > NST-TPT group

Genes assigned to this bin (2):
- THA.LOC104804307
- THA.LOC104823607
